# Purine metabolism - Leptotrichia trevisanii
KEGG pathway lte00230
Organism: Leptotrichia trevisanii (Prokaryotes > Bacteria > Fusobacteriota > Leptotrichia)
Derived from the reference map by orthology, which does not show that the pathway is active here.
Only part of this genome's gene assignments is listed here.
Class: Metabolism > Nucleotide metabolism

De novo purine biosynthesis, PRPP + glutamine => IMP (module M00048, partly present)
(1) 5-Phospho-alpha-D-ribose 1-diphosphate + L-Glutamine => 5-Phosphoribosylamine. 5-Phosphoribosylamine + Diphosphate + L-Glutamate <=> L-Glutamine + 5-Phospho-alpha-D-ribose 1-diphosphate + H2O (R01072, EC 2.4.2.14). Catalysed by amidophosphoribosyltransferase: purF (JMUB4039_1004).
(2) 5-Phosphoribosylamine => 5'-Phosphoribosylglycinamide. ATP + 5-Phosphoribosylamine + Glycine <=> ADP + Orthophosphate + 5'-Phosphoribosylglycinamide (R04144, EC 6.3.4.13). Catalysed by phosphoribosylamine---glycine ligase: JMUB4039_1496.
(3) 5'-Phosphoribosylglycinamide => 5'-Phosphoribosyl-N-formylglycinamide. 10-Formyltetrahydrofolate + 5'-Phosphoribosylglycinamide <=> Tetrahydrofolate + 5'-Phosphoribosyl-N-formylglycinamide (R04325, EC 2.1.2.2). Catalysed by phosphoribosylglycinamide formyltransferase 1: JMUB4039_1007.
(4) 5'-Phosphoribosyl-N-formylglycinamide => 2-(Formamido)-N1-(5'-phosphoribosyl)acetamidine. ATP + 5'-Phosphoribosyl-N-formylglycinamide + L-Glutamine + H2O <=> ADP + Orthophosphate + 2-(Formamido)-N1-(5'-phosphoribosyl)acetamidine + L-Glutamate (R04463, EC 6.3.5.3). Catalysed by phosphoribosylformylglycinamidine synthase: JMUB4039_0999.
(5) 2-(Formamido)-N1-(5'-phosphoribosyl)acetamidine => Aminoimidazole ribotide. ATP + 2-(Formamido)-N1-(5'-phosphoribosyl)acetamidine <=> ADP + Orthophosphate + Aminoimidazole ribotide (R04208, EC 6.3.3.1). Catalysed by phosphoribosylformylglycinamidine cyclo-ligase: JMUB4039_1006.
(6) Aminoimidazole ribotide => 5-Carboxyamino-1-(5-phospho-D-ribosyl)imidazole. Reaction R07404.
(7) 5-Carboxyamino-1-(5-phospho-D-ribosyl)imidazole <=> 1-(5-Phospho-D-ribosyl)-5-amino-4-imidazolecarboxylate (R07405, EC 5.4.99.18). Catalysed by 5-(carboxyamino)imidazole ribonucleotide mutase: JMUB4039_1002.
(8) 1-(5-Phospho-D-ribosyl)-5-amino-4-imidazolecarboxylate <=> 1-(5'-Phosphoribosyl)-5-amino-4-(N-succinocarboxamide)-imidazole. ATP + 1-(5-Phospho-D-ribosyl)-5-amino-4-imidazolecarboxylate + L-Aspartate <=> ADP + Orthophosphate + 1-(5'-Phosphoribosyl)-5-amino-4-(N-succinocarboxamide)-imidazole (R04591, EC 6.3.2.6). Catalysed by phosphoribosylaminoimidazole-succinocarboxamide synthase: JMUB4039_1003.
(9) 1-(5'-Phosphoribosyl)-5-amino-4-(N-succinocarboxamide)-imidazole <=> 1-(5'-Phosphoribosyl)-5-amino-4-imidazolecarboxamide. 1-(5'-Phosphoribosyl)-5-amino-4-(N-succinocarboxamide)-imidazole <=> Fumarate + 1-(5'-Phosphoribosyl)-5-amino-4-imidazolecarboxamide (R04559, EC 4.3.2.2). Catalysed by adenylosuccinate lyase: JMUB4039_0725.
(10) 1-(5'-Phosphoribosyl)-5-amino-4-imidazolecarboxamide => 1-(5'-Phosphoribosyl)-5-formamido-4-imidazolecarboxamide. 10-Formyltetrahydrofolate + 1-(5'-Phosphoribosyl)-5-amino-4-imidazolecarboxamide <=> Tetrahydrofolate + 1-(5'-Phosphoribosyl)-5-formamido-4-imidazolecarboxamide (R04560, EC 2.1.2.3). Catalysed by phosphoribosylaminoimidazolecarboxamide formyltransferase / IMP cyclohydrolase: purH (JMUB4039_1505).
(11) 1-(5'-Phosphoribosyl)-5-formamido-4-imidazolecarboxamide <=> IMP. IMP + H2O <=> 1-(5'-Phosphoribosyl)-5-formamido-4-imidazolecarboxamide (R01127, EC 3.5.4.10). Catalysed by phosphoribosylaminoimidazolecarboxamide formyltransferase / IMP cyclohydrolase: purH.

Guanine ribonucleotide biosynthesis, IMP => GDP,GTP (module M00050, partly present)
(1) IMP => Xanthosine 5'-phosphate. IMP + NAD+ + H2O <=> Xanthosine 5'-phosphate + NADH + H+ (R01130, EC 1.1.1.205). Catalysed by IMP dehydrogenase: JMUB4039_1808.
(2) Xanthosine 5'-phosphate => GMP. ATP + Xanthosine 5'-phosphate + Ammonia <=> AMP + Diphosphate + GMP (R01230, EC 6.3.5.2). Catalysed by GMP synthase (glutamine-hydrolysing): JMUB4039_0314, JMUB4039_2039. Alternatively: ATP + Xanthosine 5'-phosphate + L-Glutamine + H2O <=> AMP + Diphosphate + GMP + L-Glutamate (R01231, EC 6.3.5.2). Catalysed by GMP synthase (glutamine-hydrolysing): JMUB4039_0314, JMUB4039_2039.
(3) GMP <=> GDP. ATP + GMP <=> ADP + GDP (R00332, EC 2.7.4.8). Catalysed by guanylate kinase: gmk (JMUB4039_1993).
(4) GDP <=> GTP. Reaction R00330.

Adenine ribonucleotide degradation, AMP => Urate (module M00958, partly present)
(1) AMP => IMP. Reaction R00181.
(2) IMP => Inosine. IMP + H2O <=> Inosine + Orthophosphate (R01126, EC 3.1.3.5). Catalysed by 5'-nucleotidase / UDP-sugar diphosphatase: JMUB4039_0329, JMUB4039_2188.
(3) From the substrate of step 1: AMP => Adenosine. AMP + H2O <=> Adenosine + Orthophosphate (R00183, EC 3.1.3.5). Catalysed by 5'-nucleotidase / UDP-sugar diphosphatase: JMUB4039_0329, JMUB4039_2188.
(4) Adenosine => Inosine. Adenosine + H2O <=> Inosine + Ammonia (R01560, EC 3.5.4.4). Catalysed by purine-nucleoside/S-methyl-5'-thioadenosine phosphorylase / adenosine deaminase: JMUB4039_0564.
(5) Inosine <=> Hypoxanthine. Inosine + Orthophosphate <=> Hypoxanthine + alpha-D-Ribose 1-phosphate (R01863, EC 2.4.2.1). Catalysed by purine-nucleoside phosphorylase: deoD (JMUB4039_1054); purine-nucleoside/S-methyl-5'-thioadenosine phosphorylase / adenosine deaminase: JMUB4039_0564.
(6) Hypoxanthine => Xanthine. Reaction R01768 or R01769.
(7) Xanthine => Urate. Reaction R02103 or R02107.

Adenine ribonucleotide biosynthesis, IMP => ADP,ATP (module M00049, partly present)
(1) IMP => N6-(1,2-Dicarboxyethyl)-AMP. GTP + IMP + L-Aspartate <=> GDP + Orthophosphate + N6-(1,2-Dicarboxyethyl)-AMP (R01135, EC 6.3.4.4). Catalysed by adenylosuccinate synthase: JMUB4039_0719.
(2) N6-(1,2-Dicarboxyethyl)-AMP => AMP. N6-(1,2-Dicarboxyethyl)-AMP <=> Fumarate + AMP (R01083, EC 4.3.2.2). Catalysed by adenylosuccinate lyase: JMUB4039_0725.
(3) AMP <=> ADP. ATP + AMP <=> 2 ADP (R00127, EC 2.7.4.3). Catalysed by adenylate kinase: JMUB4039_0271.
(4) ADP <=> ATP. Reaction R00331.

Guanine ribonucleotide degradation, GMP => Urate (module M00959, partly present)
(1) GMP => Guanosine. GMP + H2O <=> Guanosine + Orthophosphate (R01227, EC 3.1.3.5). Catalysed by 5'-nucleotidase / UDP-sugar diphosphatase: JMUB4039_0329, JMUB4039_2188.
(2) Guanosine <=> Guanine. Guanosine + Orthophosphate <=> Guanine + alpha-D-Ribose 1-phosphate (R02147, EC 2.4.2.1). Catalysed by purine-nucleoside phosphorylase: deoD; purine-nucleoside/S-methyl-5'-thioadenosine phosphorylase / adenosine deaminase: JMUB4039_0564.
(3) Guanine => Xanthine. Reaction R01676.
(4) Xanthine => Urate. Reaction R02103 or R02107.

Further reactions
- D-Ribose 5-phosphate => 5-Phospho-alpha-D-ribose 1-diphosphate. ATP + D-Ribose 5-phosphate <=> AMP + 5-Phospho-alpha-D-ribose 1-diphosphate (R01049, EC 2.7.6.1). Catalysed by ribose-phosphate pyrophosphokinase: JMUB4039_2127.
- 1-(5'-Phosphoribosyl)-5-amino-4-imidazolecarboxamide <=> 5-Amino-4-imidazolecarboxyamide. 1-(5'-Phosphoribosyl)-5-amino-4-imidazolecarboxamide + Diphosphate <=> 5-Amino-4-imidazolecarboxyamide + 5-Phospho-alpha-D-ribose 1-diphosphate (R04378, EC 2.4.2.7). Catalysed by adenine phosphoribosyltransferase: JMUB4039_2154.
- Hypoxanthine => IMP. IMP + Diphosphate <=> Hypoxanthine + 5-Phospho-alpha-D-ribose 1-diphosphate (R01132, EC 2.4.2.8). Catalysed by hypoxanthine phosphoribosyltransferase: JMUB4039_1169.
- Adenine <=> Deoxyadenosine. Deoxyadenosine + Orthophosphate <=> Adenine + 2-Deoxy-D-ribose 1-phosphate (R02557, EC 2.4.2.1). Catalysed by purine-nucleoside phosphorylase: deoD.
- dAMP <=> dADP. ATP + dAMP <=> ADP + dADP (R01547, EC 2.7.4.3). Catalysed by adenylate kinase: JMUB4039_0271.
- dAMP <=> Deoxyadenosine. dAMP + H2O <=> Deoxyadenosine + Orthophosphate (R02088, EC 3.1.3.5). Catalysed by 5'-nucleotidase / UDP-sugar diphosphatase: JMUB4039_0329, JMUB4039_2188.
- Deoxyinosine <=> Hypoxanthine. Deoxyinosine + Orthophosphate <=> Hypoxanthine + 2-Deoxy-D-ribose 1-phosphate (R02748, EC 2.4.2.1). Catalysed by purine-nucleoside phosphorylase: deoD.
- AMP <=> Adenine. AMP + Diphosphate <=> Adenine + 5-Phospho-alpha-D-ribose 1-diphosphate (R00190, EC 2.4.2.7). Catalysed by adenine phosphoribosyltransferase: JMUB4039_2154.
- Adenosine <=> Adenine. Adenosine + Orthophosphate <=> Adenine + alpha-D-Ribose 1-phosphate (R01561, EC 2.4.2.1). Catalysed by purine-nucleoside phosphorylase: deoD; purine-nucleoside/S-methyl-5'-thioadenosine phosphorylase / adenosine deaminase: JMUB4039_0564.
- Xanthine => Xanthosine 5'-phosphate. Xanthosine 5'-phosphate + Diphosphate <=> Xanthine + 5-Phospho-alpha-D-ribose 1-diphosphate (R02142, EC 2.4.2.8). Catalysed by hypoxanthine phosphoribosyltransferase: JMUB4039_1169.
- Xanthosine 5'-phosphate => Xanthosine. Xanthosine 5'-phosphate + H2O <=> Xanthosine + Orthophosphate (R02719, EC 3.1.3.5). Catalysed by 5'-nucleotidase / UDP-sugar diphosphatase: JMUB4039_0329, JMUB4039_2188.
- Xanthosine <=> Xanthine. Xanthosine + Orthophosphate <=> Xanthine + alpha-D-Ribose 1-phosphate (R02297, EC 2.4.2.1). Catalysed by purine-nucleoside phosphorylase: deoD.
- P1,P4-Bis(5'-adenosyl)tetraphosphate => ADP. P1,P4-Bis(5'-adenosyl)tetraphosphate + H2O <=> 2 ADP (R00125, EC 3.6.1.41). Catalysed by bis(5'-nucleosyl)-tetraphosphatase (symmetrical): JMUB4039_2141.
- ADP => dADP. dADP + Thioredoxin disulfide + H2O <=> Thioredoxin + ADP (R02017, EC 1.17.4.1). Catalysed by ribonucleoside-diphosphate reductase alpha chain: JMUB4039_1434; ribonucleoside-diphosphate reductase beta chain: JMUB4039_1427.
- ATP => dATP. ATP + Formate <=> dATP + CO2 + H2O (R11634, EC 1.1.98.6). Catalysed by ribonucleoside-triphosphate reductase (formate): JMUB4039_0333.
- Guanine => GMP. GMP + Diphosphate <=> Guanine + 5-Phospho-alpha-D-ribose 1-diphosphate (R01229, EC 2.4.2.8). Catalysed by hypoxanthine phosphoribosyltransferase: JMUB4039_1169.
- GDP => dGDP. dGDP + Thioredoxin disulfide + H2O <=> GDP + Thioredoxin (R02019, EC 1.17.4.1). Catalysed by ribonucleoside-diphosphate reductase alpha chain: JMUB4039_1434; ribonucleoside-diphosphate reductase beta chain: JMUB4039_1427.
- dGTP => dGMP. dGTP + H2O <=> dGMP + Diphosphate (R01855, EC 3.6.1.-). Catalysed by XTP/dITP diphosphohydrolase: JMUB4039_1816.
- dGMP <=> Deoxyguanosine. dGMP + H2O <=> Deoxyguanosine + Orthophosphate (R01968, EC 3.1.3.5). Catalysed by 5'-nucleotidase / UDP-sugar diphosphatase: JMUB4039_0329, JMUB4039_2188.
- dGMP <=> dGDP. ATP + dGMP <=> ADP + dGDP (R02090, EC 2.7.4.8). Catalysed by guanylate kinase: gmk.
- N6-Succino-2-amino-2'-deoxyadenylate => dZMP. N6-Succino-2-amino-2'-deoxyadenylate <=> dZMP + Fumarate (R12851, EC 4.3.2.2). Catalysed by adenylosuccinate lyase: JMUB4039_0725.
- dZMP => dZDP. dZMP + ATP <=> dZDP + ADP (R12852, EC 2.7.4.8). Catalysed by guanylate kinase: gmk.
- Deoxyguanosine <=> Guanine. Deoxyguanosine + Orthophosphate <=> Guanine + 2-Deoxy-D-ribose 1-phosphate (R01969, EC 2.4.2.1). Catalysed by purine-nucleoside phosphorylase: deoD.
- GTP => Guanosine 3'-diphosphate 5'-triphosphate. ATP + GTP <=> AMP + Guanosine 3'-diphosphate 5'-triphosphate (R00429, EC 2.7.6.5). Catalysed by GTP diphosphokinase / guanosine-3',5'-bis(diphosphate) 3'-diphosphatase: JMUB4039_2140; GTP pyrophosphokinase: JMUB4039_0449.
- Guanosine 3',5'-bis(diphosphate) <=> GDP. Guanosine 3',5'-bis(diphosphate) + H2O <=> GDP + Diphosphate (R00336, EC 3.1.7.2). Catalysed by GTP diphosphokinase / guanosine-3',5'-bis(diphosphate) 3'-diphosphatase: JMUB4039_2140.
- GTP => dGTP. GTP + Formate <=> dGTP + CO2 + H2O (R11633, EC 1.1.98.6). Catalysed by ribonucleoside-triphosphate reductase (formate): JMUB4039_0333.
- ITP => IMP. ITP + H2O <=> IMP + Diphosphate (R00720, EC 3.6.1.66). Catalysed by XTP/dITP diphosphohydrolase: JMUB4039_1816.
- ADP-ribose => D-Ribose 5-phosphate. ADP-ribose + H2O <=> AMP + D-Ribose 5-phosphate (R01054, EC 3.6.1.13, 3.6.1.-). Catalysed by ADP-ribose diphosphatase: JMUB4039_1456.
- alpha-D-Ribose 1-phosphate <=> D-Ribose 5-phosphate (R01057, EC 5.4.2.2, 5.4.2.7). Catalysed by phosphoglucomutase: JMUB4039_2248; phosphopentomutase: JMUB4039_1574.
- XTP => Xanthosine 5'-phosphate. XTP + H2O <=> Xanthosine 5'-phosphate + Diphosphate (R02720, EC 3.6.1.66). Catalysed by XTP/dITP diphosphohydrolase: JMUB4039_1816.
- dITP => 2'-Deoxyinosine 5'-phosphate. dITP + H2O <=> 2'-Deoxyinosine 5'-phosphate + Diphosphate (R03531, EC 3.6.1.66). Catalysed by XTP/dITP diphosphohydrolase: JMUB4039_1816.
- 2',3'-Cyclic AMP => 3'-AMP. 2',3'-Cyclic AMP + H2O <=> 3'-AMP (R03537, EC 3.1.4.16). Catalysed by 2',3'-cyclic-nucleotide 2'-phosphodiesterase / 3'-nucleotidase: JMUB4039_2190; 2',3'-cyclic-nucleotide 2'-phosphodiesterase: JMUB4039_1652.
- 3'-AMP => Adenosine. 3'-AMP + H2O <=> Adenosine + Orthophosphate (R01562, EC 3.1.3.6). Catalysed by 2',3'-cyclic-nucleotide 2'-phosphodiesterase / 3'-nucleotidase: JMUB4039_2190.
- 2',3'-Cyclic GMP => Guanosine 3'-phosphate. 2',3'-Cyclic GMP + H2O <=> Guanosine 3'-phosphate (R05135, EC 3.1.4.16). Catalysed by 2',3'-cyclic-nucleotide 2'-phosphodiesterase / 3'-nucleotidase: JMUB4039_2190; 2',3'-cyclic-nucleotide 2'-phosphodiesterase: JMUB4039_1652.
- Guanosine 3'-phosphate => Guanosine. Guanosine 3'-phosphate + H2O <=> Guanosine + Orthophosphate (R02148, EC 3.1.3.6). Catalysed by 2',3'-cyclic-nucleotide 2'-phosphodiesterase / 3'-nucleotidase: JMUB4039_2190.

Modules complete in this genome
- PRPP biosynthesis, ribose-5P => PRPP (M00005)
